Organism: Bacillus selenitireducens MLS10, genome GCF_000093085.1 (Bacilli); 11 of 16 orthologous groups of one pathway present.

- GltA, Citrate synthase (COG0372; EC 2.3.3.16): BSEL_RS07015 (WP_013172289.1, 371 aa)
  oxaloacetate + acetyl-CoA + H2O = citrate + CoA + H(+)
- AcnA, Aconitase A (COG1048; EC 4.2.1.3): BSEL_RS09595 (WP_013172800.1, 907 aa)
  citrate = D-threo-isocitrate
- Icd, Isocitrate dehydrogenase (COG0538; EC 1.1.1.42): BSEL_RS07020 (WP_013172290.1, 421 aa)
  D-threo-isocitrate + NADP(+) = 2-oxoglutarate + CO2 + NADPH
- LeuB, Isocitrate dehydrogenase (COG0473; EC 1.1.1.42): BSEL_RS12850 (WP_013173455.1, 368 aa)
  D-threo-isocitrate + NADP(+) = 2-oxoglutarate + CO2 + NADPH
- SucA, 2-oxoglutarate dehydrogenase complex, dehydrogenase (E1) component (COG0567; EC 1.2.4.2): BSEL_RS10440 (WP_013172971.1, 953 aa)
  N(6)-[(R)-lipoyl]-L-lysyl-[protein] + 2-oxoglutarate + H(+) = N(6)-[(R)-S(8)-succinyldihydrolipoyl]-L-lysyl-[protein] + CO2
- SucD, Succinyl-CoA synthetase, alpha subunit (COG0074; EC 6.2.1.5): BSEL_RS00910 (WP_013171139.1, 519 aa), BSEL_RS08875 (WP_013172663.1, 303 aa)
  succinate + ATP + CoA = succinyl-CoA + ADP + phosphate
- SucC, Succinyl-CoA synthetase, beta subunit (COG0045; EC 6.2.1.5): BSEL_RS08870 (WP_013172662.1, 387 aa)
  succinate + ATP + CoA = succinyl-CoA + ADP + phosphate
- SdhA, Succinate dehydrogenase, flavoprotein subunit (COG1053; EC 1.3.5.1): BSEL_RS03260 (WP_013171579.1, 589 aa), BSEL_RS07265 (WP_013172339.1, 590 aa)
  a quinone + succinate = fumarate + a quinol
- SdhB/FrdB, Succinate dehydrogenase, Fe-S protein subunit (COG0479; EC 1.3.5.1): BSEL_RS03265 (WP_013171580.1, 249 aa), BSEL_RS07270 (WP_013172340.1, 254 aa)
  a quinone + succinate = fumarate + a quinol
- FumC, Fumarase hydratase, class II (COG0114; EC 4.2.1.2): BSEL_RS10475 (WP_013172978.1, 462 aa)
  (S)-malate = fumarate + H2O
- Mdh, Malate dehydrogenase (COG0039; EC 1.1.1.37): BSEL_RS07025 (WP_013172291.1, 311 aa), BSEL_RS11760 (WP_013173236.1, 317 aa)
  (S)-malate + NAD(+) = oxaloacetate + NADH + H(+)
Not found in this genome: AcnB (COG1049), IcdM (COG2838), TtdA (COG1951), FumA (COG1838), AllD (COG2055)

Pathway or system: TCA cycle.
